Galactose metabolism in Hymenobacter luteus

Class: Carbohydrate metabolism. Proteins placed by automatic annotation (unreviewed entries).

Member: galactokinase (EC 2.7.1.6). Genes: galK (HNQ93_003410, A0A7W9T349)
  alpha-D-galactose + ATP = alpha-D-galactose 1-phosphate + ADP + H(+) [RHEA:13553]
Member: UDP-glucose--hexose-1-phosphate uridylyltransferase (EC 2.7.7.12). Genes: HNQ93_003411 (A0A7W9T2U5)
  alpha-D-galactose 1-phosphate + UDP-alpha-D-glucose = alpha-D-glucose 1-phosphate + UDP-alpha-D-galactose [RHEA:13989]
Member: UDP-glucose 4-epimerase (EC 5.1.3.2). Genes: HNQ93_002957 (A0A7W9T1Y1)
  UDP-alpha-D-glucose = UDP-alpha-D-galactose [RHEA:22168]
